Organism: Bradyrhizobium nitroreducens. Proteins placed by automatic annotation (unreviewed entries).

Sub-pathway: alpha-ribazole from 5,6-dimethylbenzimidazole
Step 1 of 2: nicotinate-nucleotide--dimethylbenzimidazole phosphoribosyltransferase (EC 2.4.2.21). Genes: cobT (TSA1_18755, A0A2M6UDB3)
  5,6-dimethylbenzimidazole + nicotinate beta-D-ribonucleotide = alpha-ribazole 5'-phosphate + nicotinate + H(+) [RHEA:11196]

Pathway: alpha-ribazole biosynthesis (nucleoside biosynthesis) in Bradyrhizobium nitroreducens.
